L-serine biosynthesis in Chitinophaga rupis

Class: Amino-acid biosynthesis. Proteins placed by automatic annotation (unreviewed entries).

Sub-pathway: L-serine from 3-phospho-D-glycerate
Step 1 of 3: phosphoglycerate dehydrogenase (EC 1.1.1.95); 2-oxoglutarate reductase (EC 1.1.1.399). Genes: SAMN04488505_1021163 (A0A1H7T7G5)
  (2R)-3-phosphoglycerate + NAD(+) = 3-phosphooxypyruvate + NADH + H(+) [RHEA:12641]
  (R)-2-hydroxyglutarate + NAD(+) = 2-oxoglutarate + NADH + H(+) [RHEA:49612]
Step 2 of 3: phosphoserine transaminase (EC 2.6.1.52). Genes: serC (SAMN04488505_1011448, A0A1H7MA06)
  O-phospho-L-serine + 2-oxoglutarate = 3-phosphooxypyruvate + L-glutamate [RHEA:14329]
  4-(phosphooxy)-L-threonine + 2-oxoglutarate = (R)-3-hydroxy-2-oxo-4-phosphooxybutanoate + L-glutamate [RHEA:16573]
